Organism: Solanum lycopersicum
Source: LycoCyc Gramene table (computationally predicted pathway/genome database)

Steps:
1. a palmitoyl-[acp] + malonyl-CoA + H+ => a 3-oxooctadecanoyl-[acp] + CO2 + coenzyme A (EC 2.3.1.41)
   enzyme: 3-oxoacyl-[acyl-carrier protein] synthase||3-oxoacyl-[acyl-carrier protein] synthase||3-oxoacyl-[acyl-carrier protein] synthase||fatty-acid synthase, encoded by SGN-U582703, SGN-U564581, SGN-U567962, SGN-U564580
   enzyme: 3-oxoacyl-[acyl-carrier-protein] synthase I, chloroplastic, encoded by SGN-U591305, SGN-U574005, SGN-U578896, SGN-U579289
   enzyme: fatty-acid synthase, encoded by SGN-U563492, SGN-U563491
2. a 3-oxooctadecanoyl-[acp] + NADPH + H+ => a (3R)-3-hydroxyoctadecanoyl-[acp] + NADP+ (EC 1.1.1.100)
   enzyme: 3-oxoacyl-[acyl-carrier protein] reductase, encoded by SGN-U567132
3. a (3R)-3-hydroxyoctadecanoyl-[acp] => a (2E)-octadec-2-enoyl-[acp] + H2O (EC 4.2.1.59)
   enzyme: 3-hydroxyacyl-[acyl-carrier-protein] dehydratase, encoded by SGN-U564846
4. a (2E)-octadec-2-enoyl-[acp] + NADH + H+ => a stearoyl-[acp] + NAD+ (EC 1.3.1.9)
   enzyme: enoyl-[acyl-carrier protein] reductase (NADH), encoded by SGN-U568214, SGN-U575779, SGN-U603155
5. a stearoyl-[acp] + H2O => stearate + a soluble [acyl-carrier protein] + H+ (EC 3.1.2.14)
   enzyme: acyl-ACP thioesterase, encoded by SGN-U573290, SGN-U594858
   enzyme: Oleoyl-acyl carrier protein thioesterase, chloroplastic (Fragment), encoded by SGN-U575263
6. stearate + coenzyme A + ATP => stearoyl-CoA + AMP + diphosphate (EC 6.2.1.3)
   no enzyme is linked to this step in the database

Genes (18): SGN-U582703, SGN-U591305, SGN-U574005, SGN-U564581, SGN-U578896, SGN-U567962, SGN-U564580, SGN-U563492, SGN-U563491, SGN-U579289, SGN-U567132, SGN-U564846, SGN-U568214, SGN-U575779, SGN-U603155, SGN-U573290, SGN-U594858, SGN-U575263

This is the pathway stearate biosynthesis II (plants)

Identifier: PWY-5989
Synonyms: stearic acid biosynthesis
Pathway class: Stearate Biosynthesis
Linked pathways: a palmitoyl-[acp] -> palmitate biosynthesis II (bacteria and plants); palmitate -> palmitate biosynthesis II (bacteria and plants)
Evidence in the reference record: computational

Summary (from the reference record of this pathway):
Stearate is a saturated fatty acid that occurs in many animal and vegetable fats and oils. It is an important constituent of milk fats, lard, and cocoa and shea butters. Stearate was first described by Michel Eugene Chevreul in 1823, and its name comes from Greek for "hard fat", reflecting the fact that stearate forms a waxy solid. In plants elongation to stearate appears to continue via [acp]-bound intermediates, and stearoyl-[acp] has been detected in many species [PMID 4831331]. The elongation from palmitoyl-[acp] to stearoyl-[acp] is catalyzed by KASII (beta-ketoacyl-[acp] synthase II). Stearoyl-[acp] can be hydrolyzed by acyl-ACP thioesterase enzymes, in which case the free fatty acids are exported to the cytosol [PMID 7734968]. A second route involves acyl-ACP desaturase enzymes, which introduce a double bond in the 9 position of stearoyl-[acp] to generate oleoyl-[acp] (see oleate biosynthesis I (plants)). Since the activity of the desaturase enzymes is often very high, oleate is often the main product of intraplastidial fatty acid synthesis [PMID 8652653].
